Fatty acid metabolism in Operophtera brumata

Class: Lipid metabolism. Proteins placed by automatic annotation (unreviewed entries).

Other members. Genes: OBRU01_11630 (A0A0L7LBL6), OBRU01_06784 (A0A0L7LKH0), OBRU01_06785 (A0A0L7LL16)
